Pathway: Glyoxylate and dicarboxylate metabolism - Mycolicibacterium gadium
KEGG pathway mgad00630
Organism: Mycolicibacterium gadium (Prokaryotes > Bacteria > Actinomycetota > Mycolicibacterium)
The steps and any description are KEGG's general ones. This genome's genes are matched to them by orthology.
Class: Metabolism > Carbohydrate metabolism

Glyoxylate cycle (module M00012, complete in this genome):
Step 1: Acetyl-CoA + Oxaloacetate <=> Citrate. Citrate + CoA <=> Acetyl-CoA + H2O + Oxaloacetate (R00351, EC 2.3.3.1). Catalysed by citrate synthase: gltA (MGAD_34590), citA (MGAD_34620).
Step 2: Citrate <=> cis-Aconitate. Citrate <=> cis-Aconitate + H2O (R01325, EC 4.2.1.3). Catalysed by aconitate hydratase: acnA (MGAD_11780).
Step 3: cis-Aconitate <=> Isocitrate. Isocitrate <=> cis-Aconitate + H2O (R01900, EC 4.2.1.3). Catalysed by aconitate hydratase: acnA.
Step 4: Isocitrate => Glyoxylate. Isocitrate <=> Succinate + Glyoxylate (R00479, EC 4.1.3.1). Catalysed by isocitrate/methylisocitrate lyase: aceA_1 (MGAD_09210), aceA_2 (MGAD_48940).
Step 5: Acetyl-CoA + Glyoxylate <=> (S)-Malate. (S)-Malate + CoA <=> Acetyl-CoA + H2O + Glyoxylate (R00472, EC 2.3.3.9). Catalysed by malate synthase: glcB (MGAD_07620).
Step 6: (S)-Malate <=> Oxaloacetate. (S)-Malate + NAD+ <=> Oxaloacetate + NADH + H+ (R00342, EC 1.1.1.37). Catalysed by malate dehydrogenase: mdh (MGAD_54190).

Propanoyl-CoA metabolism, propanoyl-CoA => succinyl-CoA (module M00741, complete in this genome):
Step 1: Propanoyl-CoA => (S)-Methylmalonyl-CoA. ATP + Propanoyl-CoA + HCO3- <=> ADP + Orthophosphate + (S)-Methylmalonyl-CoA (R01859, EC 6.4.1.3). Catalysed by propionyl-CoA carboxylase beta subunit: MGAD_25400; acetyl-CoA/propionyl-CoA/long-chain acyl-CoA carboxylase, biotin carboxylase, biotin carboxyl carrier protein: MGAD_25460; acetyl-CoA/propionyl-CoA carboxylase carboxyl transferase subunit: MGAD_02930; acyl-CoA carboxylase epsilon subunit: MGAD_25410.
Step 2: (S)-Methylmalonyl-CoA => (R)-Methylmalonyl-CoA. (R)-Methylmalonyl-CoA <=> (S)-Methylmalonyl-CoA (R02765, EC 5.1.99.1). Catalysed by methylmalonyl-CoA/ethylmalonyl-CoA epimerase: mce (MGAD_55570).
Step 3: (R)-Methylmalonyl-CoA <=> Succinyl-CoA (R00833, EC 5.4.99.2). Catalysed by methylmalonyl-CoA mutase: MGAD_11600, mutA (MGAD_11610); methylmalonyl-CoA mutase, N-terminal domain: MGAD_56030; methylmalonyl-CoA mutase, C-terminal domain: MGAD_56040.

Further reactions:
* Acetyl-CoA => Acetoacetyl-CoA. 2 Acetyl-CoA <=> CoA + Acetoacetyl-CoA (R00238, EC 2.3.1.16, 2.3.1.9). Catalysed by acetyl-CoA C-acetyltransferase: MGAD_07930, MGAD_19780, MGAD_19900, MGAD_22930, MGAD_29970, MGAD_32900, MGAD_33850, MGAD_35050, MGAD_36910, MGAD_45720, MGAD_55580.
* (2S)-Ethylmalonyl-CoA <=> (2R)-Ethylmalonyl-CoA (R09979, EC 5.1.99.1). Catalysed by methylmalonyl-CoA/ethylmalonyl-CoA epimerase: mce.
* D-Ribulose 1,5-bisphosphate => 2-Phosphoglycolate + 3-Phospho-D-glycerate. D-Ribulose 1,5-bisphosphate + Oxygen <=> 3-Phospho-D-glycerate + 2-Phosphoglycolate (R03140, EC 4.1.1.39). Catalysed by ribulose-bisphosphate carboxylase large chain: cbbL (MGAD_46110); ribulose-bisphosphate carboxylase small chain: MGAD_46120.
* 2-Phosphoglycolate => Glycolate. 2-Phosphoglycolate + H2O <=> Glycolate + Orthophosphate (R01334, EC 3.1.3.18). Catalysed by phosphoglycolate phosphatase: MGAD_03810.
* Glycolate + Oxygen <=> Glyoxylate + Hydrogen peroxide (R00475, EC 1.1.3.15). Catalysed by glycolate dehydrogenase FAD-linked subunit: MGAD_54390.
* Hydrogen peroxide => Oxygen. 2 Hydrogen peroxide <=> Oxygen + 2 H2O (R00009, EC 1.11.1.6). Catalysed by catalase: MGAD_39130.
* Glycine => L-Serine. 5,10-Methylenetetrahydrofolate + Glycine + H2O <=> Tetrahydrofolate + L-Serine (R00945, EC 2.1.2.1). Catalysed by glycine hydroxymethyltransferase: glyA (MGAD_29730).
* Glycine => Ammonia. Glycine + Tetrahydrofolate + NAD+ <=> 5,10-Methylenetetrahydrofolate + Ammonia + CO2 + NADH + H+ (R01221, EC 1.4.1.27). Catalysed by glycine cleavage system P protein (glycine dehydrogenase): gcvP (MGAD_07580); dihydrolipoyl dehydrogenase: lpdA (MGAD_48890); glycine cleavage system T protein (aminomethyltransferase): gcvT (MGAD_04230); glycine cleavage system H protein: gcvH (MGAD_07530).
* Oxalate => Formate. Oxalate <=> Formate + CO2 (R00522, EC 4.1.1.2). Catalysed by oxalate decarboxylase: MGAD_36360, MGAD_41230.
* 2-Oxoglutarate + Glyoxylate => 2-Hydroxy-3-oxoadipate. 2-Hydroxy-3-oxoadipate + CO2 <=> 2-Oxoglutarate + Glyoxylate (R00474, EC 2.2.1.5). Catalysed by multifunctional 2-oxoglutarate metabolism enzyme: kgd (MGAD_54240).
* Glycolate => Glyoxylate. Glycolate + Acceptor <=> Glyoxylate + Reduced acceptor (R00476, EC 1.1.99.14). Catalysed by glycolate dehydrogenase FAD-linked subunit: MGAD_54390.
* L-Glutamate => L-Glutamine. ATP + L-Glutamate + Ammonia <=> ADP + Orthophosphate + L-Glutamine (R00253, EC 6.3.1.2). Catalysed by glutamine synthetase: glnA_1 (MGAD_04040), glnA_2 (MGAD_04120), glnA_3 (MGAD_08360), MGAD_16420, glnT (MGAD_39230), glnN (MGAD_58450).
* Hydroxypyruvate <=> 2-Hydroxy-3-oxopropanoate (R01394, EC 5.3.1.22). Catalysed by hydroxypyruvate isomerase: MGAD_58660.
* D-Glycerate => 2-Phospho-D-glycerate. D-Glycerate + ATP <=> 2-Phospho-D-glycerate + ADP (R08572, EC 2.7.1.165). Catalysed by glycerate 2-kinase: MGAD_17130.
* Acetate => Acetyl-CoA. ATP + Acetate + CoA <=> AMP + Diphosphate + Acetyl-CoA (R00235, EC 6.2.1.1). Catalysed by acetyl-CoA synthetase: acsA (MGAD_22500), MGAD_38600.
* meso-Tartaric acid <=> 2-Hydroxy-3-oxosuccinate. meso-Tartaric acid + NAD+ <=> 2-Hydroxy-3-oxosuccinate + NADH + H+ (R02545, EC 1.1.1.93). Catalysed by tartrate dehydrogenase/decarboxylase / D-malate dehydrogenase: ttuC (MGAD_29240).
* (R,R)-Tartaric acid <=> 2-Hydroxy-3-oxosuccinate. (R,R)-Tartaric acid + NAD+ <=> 2-Hydroxy-3-oxosuccinate + NADH + H+ (R06180, EC 1.1.1.93). Catalysed by tartrate dehydrogenase/decarboxylase / D-malate dehydrogenase: ttuC.

Compounds on the reference map, across all species:
Oxygen; CO2; Ammonia; Pyruvate; Acetyl-CoA; L-Glutamate; 2-Oxoglutarate; Hydrogen peroxide; Acetate; Oxaloacetate; Glycine; Succinate; Glyoxylate; L-Aspartate; Formate; L-Glutamine; L-Serine; Succinyl-CoA; Propanoyl-CoA; Glycerone phosphate; Butanoyl-CoA; (S)-Malate; Citrate; Glycolate; Hydroxypyruvate; 3-Phospho-D-glycerate; Oxalate; D-Glycerate; Glycolaldehyde; Isocitrate; Oxalyl-CoA; Acetoacetyl-CoA; cis-Aconitate; meso-Tartaric acid; 2-Phospho-D-glycerate; (S)-Methylmalonyl-CoA; Formyl-CoA; Crotonoyl-CoA; Pentanoyl-CoA; (R,R)-Tartaric acid; Dihydroxyfumarate; 2-Phosphoglycolate; 4-Hydroxy-2-oxoglutarate; 2-Hydroxy-3-oxopropanoate; D-Ribulose 1,5-bisphosphate; (R)-Methylmalonyl-CoA; Ethylene glycol; Mesaconate; 3-Ethylmalate; 3-Oxalomalate; 3-Propylmalate; Formyl phosphate; 2-Hydroxy-3-oxoadipate; 2-Hydroxy-3-oxosuccinate; trans-2,3-Epoxysuccinate; (R)-3-Hydroxybutanoyl-CoA; L-threo-3-Methylaspartate; L-Malyl-CoA; Iminoaspartate; L-erythro-3-Methylmalyl-CoA; 2-Methylfumaryl-CoA; N-Formylderivatives; (2S)-Ethylmalonyl-CoA; (2S)-Methylsuccinyl-CoA; D-erythro-3-Hydroxyaspartate; (2R)-Ethylmalonyl-CoA; D-Ribulose 1-phosphate

Modules complete in this genome:
* Glyoxylate cycle (M00012)
* Propanoyl-CoA metabolism, propanoyl-CoA => succinyl-CoA (M00741)
* Glycine cleavage system (M00621)

Related pathways:
* Glycolysis / Gluconeogenesis; Citrate cycle (TCA cycle); Pentose phosphate pathway; Ascorbate and aldarate metabolism; Fatty acid degradation; Purine metabolism; Alanine, aspartate and glutamate metabolism; Glycine, serine and threonine metabolism; Cysteine and methionine metabolism; Pyruvate metabolism; Carbon fixation by Calvin cycle; Vitamin B6 metabolism; Nitrogen metabolism
